LPS lipid A biosynthesis in Rodentibacter genomosp. 2

Class: Bacterial outer membrane biogenesis. Proteins placed by automatic annotation (unreviewed entries).

Member: UDP-N-acetylglucosamine diphosphorylase (EC 2.7.7.23); glucosamine-1-phosphate N-acetyltransferase (EC 2.3.1.157). Genes: glmU (BKK55_02420, A0A1V3JQD1)
  N-acetyl-alpha-D-glucosamine 1-phosphate + UTP + H(+) = UDP-N-acetyl-alpha-D-glucosamine + diphosphate [RHEA:13509]
  alpha-D-glucosamine 1-phosphate + acetyl-CoA = N-acetyl-alpha-D-glucosamine 1-phosphate + CoA + H(+) [RHEA:13725]
Member: UDP-3-O-(3-hydroxymyristoyl)glucosamine N-acyltransferase (EC 2.3.1.191). Genes: lpxD (BKK55_00330, A0A1V3JS29)
  a UDP-3-O-[(3R)-3-hydroxyacyl]-alpha-D-glucosamine + a (3R)-hydroxyacyl-[ACP] = a UDP-2-N,3-O-bis[(3R)-3-hydroxyacyl]-alpha-D-glucosamine + holo-[ACP] + H(+) [RHEA:53836]
Member: lipid-A-disaccharide synthase (EC 2.4.1.182). Genes: lpxB (BKK55_00315, A0A1V3JSA8)
  a lipid X + a UDP-2-N,3-O-bis[(3R)-3-hydroxyacyl]-alpha-D-glucosamine = a lipid A disaccharide + UDP + H(+) [RHEA:67828]
